EMBL GEMs Beggiatoa alba B18LD: 4 hydroxyphenylacetate catabolism
Organism: Beggiatoa alba B18LD
5 reactions and 3 genes.
The model file names no subsystems; reactions are grouped by the subsystem or pathway that their identifiers have in BiGG, VMH, KEGG or MetaCyc, so a group may be only a fragment of its pathway.

1. 4 hydroxyphenylacetate 3 monooxygenase FADH2 (4HOXPACMOF), EC 1.14.14.9
   FADH2 + O2 + 4-Hydroxyphenylacetate -> FAD + H2O + 3-4-Dihydroxyphenylacetate  (cytosol)
   Genes: WP_002690244.1

2. 3 4 dihydroxyphenylacetate 2 3 dioxygenase (DHPDO), EC 1.13.11.15
   O2 + 3-4-Dihydroxyphenylacetate -> H+ + 2-Hydroxy-5-carboxymethylmuconate-Semialdehyde  (cytosol)
   Genes: WP_002685555.1

3. 4 carboxy 2 hydroxymuconate 6 semialdehyde dehydrogenase (CMCMSAD), EC 1.2.1.60
   H2O + NAD+ + 2-Hydroxy-5-carboxymethylmuconate-Semialdehyde -> 2 H+ + NADH + 5-Carboxymethyl-2-hydroxymuconate  (cytosol)

4. 5 carboxymethyl 2 hydroxymuconate delta isomerase (CMHMI), EC 5.3.3.10
   5-Carboxymethyl-2-hydroxymuconate -> 5-Carboxy-2-oxohept-3-enedioate  (cytosol)

5. 5 carboxy 2 oxohept 3 enedioate decarboxylation (OPTCCL)
   H+ + 5-Carboxy-2-oxohept-3-enedioate -> CO2 + 2-Hydroxyhepta-2-4-dienedioate  (cytosol)
   Genes: WP_002684758.1

Genes: WP_002690244.1, WP_002685555.1, WP_002684758.1